Clusters of the STRING functional association network
Organism: Manihot esculenta

Magnesium transporter MRS2-like: A0A251LE43, A0A251LZG0, A0A2C9UCH1, A0A2C9UDP8, A0A2C9V1R0, A0A2C9VHQ1, A0A2C9VQW9, A0A2C9VUI0, A0A2C9VV87, A0A2C9W870
Magnesium transporter MRS2-like: A0A251LE43, A0A251LZG0, A0A2C9V1R0, A0A2C9VHQ1, A0A2C9VQW9
Mixed, incl. Proteasome regulatory particle assembly, and Ubiquitin carboxyl-terminal hydrolase, family 1: A0A2C9U0F8, A0A2C9UIC4, A0A2C9VNB5, A0A2C9VXJ9, A0A2C9W7T7
Mixed, incl. FCS-Like Zinc finger 12/13/14, and Synthesis of PC: A0A2C9UKM3, A0A2C9VQM5, A0A2C9W4H4, A0A2C9WBS8, A0A2C9WKA1
Mixed, incl. Pyridoxamine 5-phosphate oxidase, and Modulation by host of viral process: A0A251LHL8, A0A2C9UH40, A0A2C9UPS8, A0A2C9WCH1, A0A2C9WLQ8
Mixed, incl. Lipase (class 3), and Clathrin-coated vesicle cargo loading: MANES_S080200, A0A251K0V0, A0A251KQC0, A0A251LCG3, A0A2C9U012, A0A2C9U0M4, A0A2C9U0R9, A0A2C9U5J1, A0A2C9U8I1, A0A2C9U8I7, A0A2C9U8L0, A0A2C9U8N3, A0A2C9U8P8, A0A2C9U8Z5, A0A2C9U9F6, A0A2C9UCM5, A0A2C9UD36, A0A2C9UDZ6, A0A2C9UGG4, A0A2C9UIG6, A0A2C9UJX9, A0A2C9UPH0, A0A2C9UQC4, A0A2C9USC6, A0A2C9UWE3, A0A2C9UWS5, A0A2C9UXF0, A0A2C9UXG7, A0A2C9UXI1, A0A2C9UY43, A0A2C9UYH6, A0A2C9V042, A0A2C9V1K2, A0A2C9V1N6, A0A2C9V3J3, A0A2C9VCU5, A0A2C9VDH7, A0A2C9VEZ9, A0A2C9VGH3, A0A2C9VTM1, A0A2C9VWW8, A0A2C9VXH8, A0A2C9VXX0, A0A2C9VZH0, A0A2C9VZN8, A0A2C9VZR2, A0A2C9W266, A0A2C9W2T3, A0A2C9W6J4, A0A2C9W8N3, A0A2C9W8P4, A0A2C9WCH0, A0A2C9WFT8, A0A2C9WL33, A0A2C9WS66
Lipase (class 3), and Fibronectin type 3 domain: MANES_S080200, A0A251LCG3, A0A2C9U012, A0A2C9U5J1, A0A2C9U8I7, A0A2C9U8L0, A0A2C9U8N3, A0A2C9U9F6, A0A2C9UD36, A0A2C9UGG4, A0A2C9UPH0, A0A2C9UWE3, A0A2C9UWS5, A0A2C9UXF0, A0A2C9UXI1, A0A2C9UYH6, A0A2C9V1N6, A0A2C9V3J3, A0A2C9VCU5, A0A2C9VGH3, A0A2C9VTM1, A0A2C9VWW8, A0A2C9VZN8, A0A2C9VZR2, A0A2C9W2T3, A0A2C9W8N3, A0A2C9W8P4, A0A2C9WS66
Triacylglycerol lipase OBL1-like, and Phospholipase A1 activity: A0A2C9U012, A0A2C9U5J1, A0A2C9U8I7, A0A2C9U8L0, A0A2C9U8N3, A0A2C9U9F6, A0A2C9UWS5, A0A2C9UXF0, A0A2C9UXI1, A0A2C9UYH6, A0A2C9V1N6, A0A2C9V3J3, A0A2C9VGH3, A0A2C9VTM1, A0A2C9VWW8, A0A2C9VZN8, A0A2C9VZR2, A0A2C9W2T3, A0A2C9W8P4, A0A2C9WS66
Phospholipase A1-II, and Triacylglycerol lipase OBL1-like: A0A2C9U012, A0A2C9U8I7, A0A2C9U8L0, A0A2C9U8N3, A0A2C9U9F6, A0A2C9UWS5, A0A2C9V1N6, A0A2C9VWW8, A0A2C9VZN8, A0A2C9VZR2, A0A2C9W8P4
Triacylglycerol lipase OBL1-like, and Phosphatidylserine 1-acylhydrolase activity: A0A2C9U012, A0A2C9V1N6, A0A2C9VWW8, A0A2C9VZN8, A0A2C9VZR2, A0A2C9W8P4
Triacylglycerol lipase OBL1-like, and Phosphatidylserine 1-acylhydrolase activity: A0A2C9UXF0, A0A2C9UXI1, A0A2C9V3J3, A0A2C9VTM1, A0A2C9WS66
Mixed, incl. Fibronectin type 3 domain, and Glyoxalase/Bleomycin resistance protein/Dioxygenase superfamily: MANES_S080200, A0A251LCG3, A0A2C9UD36, A0A2C9UPH0, A0A2C9UWE3, A0A2C9W8N3
Mixed, incl. Clathrin-coated vesicle cargo loading, and MEI2-like, RNA recognition motif 3: A0A251K0V0, A0A251KQC0, A0A2C9U0M4, A0A2C9U0R9, A0A2C9U8I1, A0A2C9U8P8, A0A2C9U8Z5, A0A2C9UCM5, A0A2C9UDZ6, A0A2C9UIG6, A0A2C9UJX9, A0A2C9UQC4, A0A2C9USC6, A0A2C9UXG7, A0A2C9UY43, A0A2C9V042, A0A2C9V1K2, A0A2C9VDH7, A0A2C9VEZ9, A0A2C9VXH8, A0A2C9VXX0, A0A2C9VZH0, A0A2C9W266, A0A2C9W6J4, A0A2C9WCH0, A0A2C9WFT8, A0A2C9WL33
Mixed, incl. Clathrin-coated vesicle cargo loading, and Glycosyl transferase family 2: A0A2C9U0M4, A0A2C9U0R9, A0A2C9U8I1, A0A2C9U8P8, A0A2C9U8Z5, A0A2C9UDZ6, A0A2C9UJX9, A0A2C9USC6, A0A2C9UXG7, A0A2C9UY43, A0A2C9V042, A0A2C9VDH7, A0A2C9VXH8, A0A2C9VXX0, A0A2C9VZH0, A0A2C9W266, A0A2C9W6J4, A0A2C9WL33
Mixed, incl. ADP-ribosylation factor GTPase-activating protein AGD5/15, and Triacylglycerol lipase OBL1-like: A0A2C9U0M4, A0A2C9UDZ6, A0A2C9USC6, A0A2C9VDH7, A0A2C9VXX0
Clathrin-coated vesicle cargo loading, and Lung seven transmembrane receptor: A0A2C9U8Z5, A0A2C9UJX9, A0A2C9UXG7, A0A2C9UY43, A0A2C9W266, A0A2C9W6J4
Mixed, incl. MEI2-like, RNA recognition motif 3, and Protease binding: A0A251KQC0, A0A2C9UCM5, A0A2C9UIG6, A0A2C9UQC4, A0A2C9V1K2, A0A2C9VEZ9, A0A2C9WCH0
Mixed, incl. Plant self-incompatibility response, and Mei2-like, C-terminal RNA recognition motif: A0A251J0T4, A0A251KD96, A0A2C9U1P1, A0A2C9U5N9, A0A2C9U8X4, A0A2C9U9U1, A0A2C9UF46, A0A2C9UKC9, A0A2C9UN82, A0A2C9URI3, A0A2C9UTX7, A0A2C9UYY8, A0A2C9V3M7, A0A2C9V6J1, A0A2C9V7D8, A0A2C9V7H1, A0A2C9V7J1, A0A2C9V7L9, A0A2C9V7Q5, A0A2C9V8S7, A0A2C9V8Z4, A0A2C9VAU8, A0A2C9VC97, A0A2C9VDI8, A0A2C9VGE6, A0A2C9VQR9, A0A2C9WAL9, A0A2C9WAW4, A0A2C9WEC3, A0A2C9WIT2
Plant self-incompatibility response, and Mei2-like, C-terminal RNA recognition motif: A0A2C9U5N9, A0A2C9U8X4, A0A2C9U9U1, A0A2C9UF46, A0A2C9UN82, A0A2C9URI3, A0A2C9UTX7, A0A2C9V3M7, A0A2C9V7D8, A0A2C9V7H1, A0A2C9V7J1, A0A2C9V7L9, A0A2C9V7Q5, A0A2C9V8S7, A0A2C9V8Z4, A0A2C9WEC3
Plant self-incompatibility response (SCRL) protein, and MEI2-like, RNA recognition motif 3: A0A2C9U5N9, A0A2C9URI3, A0A2C9V7H1, A0A2C9V7Q5, A0A2C9V8S7
Protein strawberry notch, and Terminal EAR1-like, RNA recognition motif 3: A0A2C9U8X4, A0A2C9U9U1, A0A2C9UF46, A0A2C9UTX7, A0A2C9V3M7
Mixed, incl. MEI2-like, RNA recognition motif 3, and Myb family transcription factor HRS1-like: A0A251J0T4, A0A251KD96, A0A2C9U1P1, A0A2C9UKC9, A0A2C9UYY8, A0A2C9VC97, A0A2C9VGE6, A0A2C9VQR9, A0A2C9WAL9, A0A2C9WAW4, A0A2C9WIT2
Myb family transcription factor HRS1-like, and Response to herbicide: A0A2C9UKC9, A0A2C9VGE6, A0A2C9VQR9, A0A2C9WAL9, A0A2C9WAW4, A0A2C9WIT2
Cytosolic large ribosomal subunit: MANES_S099500, MANES_S063000, A0A251J6Y8, A0A251JCV2, A0A251JE38, A0A251JKG1, A0A251KKW0, A0A251LJK8, A0A2C9U518, A0A2C9U5N6, A0A2C9U6K5, A0A2C9U9F8, A0A2C9UDC0, A0A2C9UFI1, A0A2C9UG13, A0A2C9UJ04, A0A2C9UMC5, A0A2C9UMX2, A0A2C9UNT4, A0A2C9UR13, A0A2C9USC1, A0A2C9USN9, A0A2C9UVT6, A0A2C9V0E6, A0A2C9V304, A0A2C9V405, A0A2C9V6B9, A0A2C9V8C6, A0A2C9V8H6, A0A2C9V9J5, A0A2C9V9V4, A0A2C9VB45, A0A2C9VC63, A0A2C9VD97, A0A2C9VDD5, A0A2C9VFJ3, A0A2C9VHA3, A0A2C9VL08, A0A2C9VN96, A0A2C9VTW4, A0A2C9VVX8, A0A2C9VYA6, A0A2C9W443, A0A2C9W590, A0A2C9W9B1, A0A2C9WA42, A0A2C9WA97, A0A2C9WDT8, A0A2C9WG17, A0A2C9WJF0, A0A2C9WKL2, A0A2C9WLU2
MEI2-like, RNA recognition motif 3, and DYW domain: A0A251J0T4, A0A251KD96, A0A2C9U1P1, A0A2C9UYY8, A0A2C9VC97
Multidrug and toxic compound extrusion family, eukaryotic: A0A251KAI6, A0A251LD27, A0A2C9U0G8, A0A2C9U0Y7, A0A2C9U142, A0A2C9U1T5, A0A2C9U273, A0A2C9U5I6, A0A2C9U5R2, A0A2C9U6C0, A0A2C9U6L2, A0A2C9U7M1, A0A2C9U7P5, A0A2C9U7Q8, A0A2C9UAL0, A0A2C9UBP2, A0A2C9UEF5, A0A2C9UH23, A0A2C9UH35, A0A2C9UI26, A0A2C9UK36, A0A2C9UKB2, A0A2C9UN03, A0A2C9UQL2, A0A2C9USG3, A0A2C9UT05, A0A2C9UT34, A0A2C9UW49, A0A2C9UZS3, A0A2C9UZW6, A0A2C9V1Y2, A0A2C9VAI5, A0A2C9VAK7, A0A2C9VB85, A0A2C9VC05, A0A2C9VC80, A0A2C9VCR6, A0A2C9VEW1, A0A2C9VHD8, A0A2C9VHR5, A0A2C9VIM8, A0A2C9VNP3, A0A2C9VPW1, A0A2C9VQ63, A0A2C9VQR8, A0A2C9VTF7, A0A2C9W030, A0A2C9W235, A0A2C9W655, A0A2C9W6D0, A0A2C9W969, A0A2C9WCN4, A0A2C9WDJ3, A0A2C9WDZ5, A0A2C9WFB2, A0A2C9WGT8, A0A2C9WII2, A0A2C9WL31, A0A2C9WP12
MatE: A0A251KAI6, A0A251LD27, A0A2C9U0G8, A0A2C9U0Y7, A0A2C9U142, A0A2C9U1T5, A0A2C9U273, A0A2C9U5I6, A0A2C9U6C0, A0A2C9U6L2, A0A2C9U7M1, A0A2C9U7P5, A0A2C9U7Q8, A0A2C9UAL0, A0A2C9UBP2, A0A2C9UEF5, A0A2C9UH23, A0A2C9UH35, A0A2C9UI26, A0A2C9UK36, A0A2C9UKB2, A0A2C9UN03, A0A2C9UQL2, A0A2C9USG3, A0A2C9UT05, A0A2C9UT34, A0A2C9UW49, A0A2C9UZS3, A0A2C9UZW6, A0A2C9V1Y2, A0A2C9VAI5, A0A2C9VAK7, A0A2C9VB85, A0A2C9VC05, A0A2C9VCR6, A0A2C9VEW1, A0A2C9VHD8, A0A2C9VHR5, A0A2C9VIM8, A0A2C9VNP3, A0A2C9VQ63, A0A2C9VQR8, A0A2C9VTF7, A0A2C9W030, A0A2C9W235, A0A2C9W655, A0A2C9W6D0, A0A2C9W969, A0A2C9WCN4, A0A2C9WDJ3, A0A2C9WFB2, A0A2C9WGT8, A0A2C9WII2, A0A2C9WP12
MatE: A0A251LD27, A0A2C9U0G8, A0A2C9U0Y7, A0A2C9U142, A0A2C9U1T5, A0A2C9U6L2, A0A2C9UAL0, A0A2C9UBP2, A0A2C9UEF5, A0A2C9UH35, A0A2C9UI26, A0A2C9UKB2, A0A2C9UN03, A0A2C9UQL2, A0A2C9UT05, A0A2C9UT34, A0A2C9UW49, A0A2C9UZS3, A0A2C9UZW6, A0A2C9V1Y2, A0A2C9VAI5, A0A2C9VAK7, A0A2C9VB85, A0A2C9VC05, A0A2C9VCR6, A0A2C9VEW1, A0A2C9VHD8, A0A2C9VHR5, A0A2C9VIM8, A0A2C9VQ63, A0A2C9VTF7, A0A2C9W030, A0A2C9W235, A0A2C9W655, A0A2C9W6D0, A0A2C9W969, A0A2C9WFB2, A0A2C9WP12
MatE: A0A251LD27, A0A2C9U0G8, A0A2C9U0Y7, A0A2C9U142, A0A2C9U1T5, A0A2C9UAL0, A0A2C9UBP2, A0A2C9UEF5, A0A2C9UH35, A0A2C9UI26, A0A2C9UN03, A0A2C9UQL2, A0A2C9UT05, A0A2C9UT34, A0A2C9UZS3, A0A2C9UZW6, A0A2C9VAK7, A0A2C9VB85, A0A2C9VEW1, A0A2C9VIM8, A0A2C9VQ63, A0A2C9VTF7, A0A2C9W030, A0A2C9W235, A0A2C9W655, A0A2C9W6D0, A0A2C9W969, A0A2C9WFB2, A0A2C9WP12
MatE: A0A251LD27, A0A2C9U0G8, A0A2C9U0Y7, A0A2C9U142, A0A2C9U1T5, A0A2C9UBP2, A0A2C9UEF5, A0A2C9UH35, A0A2C9UZS3, A0A2C9UZW6, A0A2C9VB85, A0A2C9VEW1, A0A2C9VIM8, A0A2C9VTF7, A0A2C9W030, A0A2C9W235, A0A2C9W6D0, A0A2C9W969, A0A2C9WFB2, A0A2C9WP12
MatE: A0A2C9U0G8, A0A2C9U142, A0A2C9U1T5, A0A2C9UBP2, A0A2C9UEF5, A0A2C9UH35, A0A2C9UZS3, A0A2C9UZW6, A0A2C9VB85, A0A2C9VEW1, A0A2C9VIM8, A0A2C9W235, A0A2C9W6D0, A0A2C9W969, A0A2C9WFB2
Multi antimicrobial extrusion protein DinF-like, and Multidrug and toxic compound extrusion family, eukaryotic: A0A2C9U0G8, A0A2C9U1T5, A0A2C9UBP2, A0A2C9UEF5, A0A2C9UZS3, A0A2C9UZW6, A0A2C9VEW1, A0A2C9W235, A0A2C9W969, A0A2C9WFB2
Multi antimicrobial extrusion protein DinF-like, and Multidrug and toxic compound extrusion family, eukaryotic: A0A2C9U1T5, A0A2C9UZW6, A0A2C9VEW1, A0A2C9W969, A0A2C9WFB2
Multidrug and toxic compound extrusion family, eukaryotic: A0A2C9UAL0, A0A2C9UT05, A0A2C9VAK7, A0A2C9VQ63, A0A2C9W655
Multidrug and toxic compound extrusion family, eukaryotic: A0A2C9UKB2, A0A2C9V1Y2, A0A2C9VAI5, A0A2C9VC05, A0A2C9VCR6, A0A2C9VHD8, A0A2C9VHR5
Multidrug and toxic compound extrusion family, eukaryotic, and Terpenoid transport: A0A251KAI6, A0A2C9U273, A0A2C9U5I6, A0A2C9U6C0, A0A2C9U7M1, A0A2C9U7P5, A0A2C9U7Q8, A0A2C9UH23, A0A2C9UK36, A0A2C9USG3, A0A2C9VNP3, A0A2C9VQR8, A0A2C9WCN4, A0A2C9WDJ3, A0A2C9WGT8, A0A2C9WII2
Terpenoid transport, and Multidrug and toxic compound extrusion family, eukaryotic: A0A2C9U273, A0A2C9U5I6, A0A2C9U6C0, A0A2C9U7P5, A0A2C9UK36, A0A2C9VNP3, A0A2C9VQR8, A0A2C9WCN4, A0A2C9WDJ3, A0A2C9WGT8, A0A2C9WII2
Terpenoid transport, and Multidrug and toxic compound extrusion family, eukaryotic: A0A2C9U273, A0A2C9UK36, A0A2C9WCN4, A0A2C9WDJ3, A0A2C9WGT8, A0A2C9WII2
Mixed, incl. Nucleotide-sugar transmembrane transport, and Sterile alpha motif.: MANES_S086600, A0A251ISC0, A0A251JAK6, A0A251JFW2, A0A251JY61, A0A251K213, A0A251L4R5, A0A251LE11, A0A251M1H3, A0A2C9U1G4, A0A2C9U3L8, A0A2C9U4W6, A0A2C9U7U9, A0A2C9UB54, A0A2C9UD69, A0A2C9UDQ4, A0A2C9UJV5, A0A2C9UL49, A0A2C9ULX1, A0A2C9UN70, A0A2C9V086, A0A2C9V1I9, A0A2C9V3T4, A0A2C9VC78, A0A2C9VHE1, A0A2C9VMV4, A0A2C9VSQ5, A0A2C9VUW6, A0A2C9VYW2, A0A2C9VZF5, A0A2C9W3D1, A0A2C9W3G0, A0A2C9W3G8, A0A2C9W5X9, A0A2C9W704, A0A2C9WCX4, A0A2C9WEF8, A0A2C9WES7, A0A2C9WH60, A0A2C9WKC2, A0A2C9WNJ8
Mixed, incl. Nucleotide-sugar transmembrane transport, and Sterile alpha motif.: MANES_S086600, A0A251ISC0, A0A251JAK6, A0A251JFW2, A0A251JY61, A0A251K213, A0A251L4R5, A0A251LE11, A0A251M1H3, A0A2C9U1G4, A0A2C9UB54, A0A2C9UD69, A0A2C9UJV5, A0A2C9UL49, A0A2C9ULX1, A0A2C9UN70, A0A2C9V086, A0A2C9V3T4, A0A2C9VC78, A0A2C9VHE1, A0A2C9VSQ5, A0A2C9VUW6, A0A2C9VZF5, A0A2C9W3D1, A0A2C9W3G0, A0A2C9W5X9, A0A2C9WCX4, A0A2C9WEF8, A0A2C9WES7, A0A2C9WH60, A0A2C9WKC2, A0A2C9WNJ8
